EMBL GEMs Amphibacillus marinus CGMCC 1 10434: Membrane Lipid Metabolism
Organism: Amphibacillus marinus CGMCC 1 10434
26 reactions and 8 genes.
The model file names no subsystems; reactions are grouped by the subsystem or pathway that their identifiers have in BiGG, VMH, KEGG or MetaCyc, so a group may be only a fragment of its pathway.

1. Acyl-CoA dehydrogenase (butanoyl-CoA), EC 1.3.99.3
   Butanoyl-CoA + FAD ⇌ Crotonoyl-CoA + FADH2  (cytosol)

2. 3-cis-2-trans-enoyl-CoA isomerase, EC 5.3.3.8
   Hexadecenoyl-CoA (n-C16:1CoA) ⇌ Trans-Hexadec-2-enoyl-CoA  (cytosol)
   Genes: WP_091494711.1

3. Acyl-CoA dehydrogenase (hexadecanoyl-CoA), EC 1.3.99.3
   FAD + Palmitoyl-CoA (n-C16:0CoA) ⇌ FADH2 + Trans-Hexadec-2-enoyl-CoA  (cytosol)

4. 3-cis-2-trans-enoyl-CoA isomerase, EC 5.3.3.8
   Octadecenoyl-CoA (n-C18:1CoA) ⇌ Trans-Octadec-2-enoyl-CoA  (cytosol)
   Genes: WP_091494711.1

5. 3-hydroxyacyl-CoA dehydratase (3-hydroxyoctadecanoyl-CoA), EC 4.2.1.134
   (S)-3-Hydroxyoctadecanoyl-CoA ⇌ H2O + Trans-Octadec-2-enoyl-CoA  (cytosol)

6. 3-hydroxyacyl-CoA dehydrogenase (3-oxooctadecanoyl-CoA), EC 1.1.1.35
   (S)-3-Hydroxyoctadecanoyl-CoA + NAD+ → 3-Oxooctadecanoyl-CoA + H+ + NADH  (cytosol)
   Genes: WP_091494711.1

7. Acetyl-CoA acyltransferase (hexadecanoyl-CoA), (r)
   3-Oxooctadecanoyl-CoA + CoA ⇌ Acetyl-CoA + Palmitoyl-CoA (n-C16:0CoA)  (cytosol)

8. Acetyl-CoA C-acetyltransferase, EC 2.3.1.9
   2 Acetyl-CoA ⇌ Acetoacetyl-CoA + CoA  (cytosol)

9. 3-hydroxyacyl-CoA dehydrogenase (acetoacetyl-CoA), EC 1.1.1.35
   Acetoacetyl-CoA + H+ + NADH ⇌ (S)-3-Hydroxybutanoyl-CoA + NAD+  (cytosol)

10. 3-hydroxyacyl-CoA dehydrogenase (acetoacetyl-CoA), EC 1.1.1.35
   (S)-3-Hydroxybutanoyl-CoA + NAD+ → Acetoacetyl-CoA + H+ + NADH  (cytosol)
   Genes: WP_091494711.1

11. Acetyl-CoA carboxylase, EC 6.4.1.2
   Acetyl-CoA + ATP + Bicarbonate → ADP + H+ + Malonyl-CoA + Phosphate  (cytosol)
   Genes: WP_091493452.1 and WP_091497228.1 and WP_091497231.1 and WP_091500040.1 and WP_091500041.1

12. Malonyl-CoA-ACP transacylase, EC 2.3.1.86
   Acyl carrier protein + Malonyl-CoA ⇌ CoA + Malonyl-[acyl-carrier protein]  (cytosol)

13. Beta-ketoacyl-ACP synthase, EC 2.3.1.86
   Acetyl-ACP + H+ + Malonyl-[acyl-carrier protein] → Acyl carrier protein + Acetoacetyl-ACP + CO2  (cytosol)
   Genes: WP_091495943.1

14. Acetyl-CoA ACP transacylase, EC 2.3.1.86
   Acyl carrier protein + Acetyl-CoA ⇌ Acetyl-ACP + CoA  (cytosol)
   Genes: WP_091495943.1 or WP_091498364.1

15. Beta-ketoacyl-ACP synthase (2), EC 2.3.1.180
   Acetyl-CoA + H+ + Malonyl-[acyl-carrier protein] → Acetoacetyl-ACP + CO2 + CoA  (cytosol)
   Genes: WP_091495943.1

16. Malonyl-ACP decarboxylase, EC 4.1.1.87
   H+ + Malonyl-[acyl-carrier protein] → Acetyl-ACP + CO2  (cytosol)
   Genes: WP_091495943.1

17. 3-hydroxyacyl-CoA dehydrogenase (3-oxohexanoyl-CoA), EC 1.1.1.35
   3-Oxohexanoyl-CoA + H+ + NADH ⇌ (S)-3-Hydroxyhexanoyl-CoA + NAD+  (cytosol)

18. 3-hydroxyacyl-CoA dehydrogenase (3-oxohexanoyl-CoA), EC 1.1.1.35
   (S)-3-Hydroxyhexanoyl-CoA + NAD+ → 3-Oxohexanoyl-CoA + H+ + NADH  (cytosol)
   Genes: WP_091494711.1

19. 3-hydroxyacyl-CoA dehydrogenase (3-oxooctanoyl-CoA), EC 1.1.1.35
   3-Oxooctanoyl-CoA + H+ + NADH ⇌ (S)-3-Hydroxyoctanoyl-CoA + NAD+  (cytosol)

20. 3-hydroxyacyl-CoA dehydrogenase (3-oxooctanoyl-CoA), EC 1.1.1.35
   (S)-3-Hydroxyoctanoyl-CoA + NAD+ → 3-Oxooctanoyl-CoA + H+ + NADH  (cytosol)
   Genes: WP_091494711.1

21. 3-hydroxyacyl-CoA dehydrogenase (3-oxododecanoyl-CoA), EC 1.1.1.35
   3-Oxododecanoyl-CoA + H+ + NADH ⇌ (S)-3-Hydroxydodecanoyl-CoA + NAD+  (cytosol)

22. 3-hydroxyacyl-CoA dehydrogenase (3-oxododecanoyl-CoA), EC 1.1.1.35
   (S)-3-Hydroxydodecanoyl-CoA + NAD+ → 3-Oxododecanoyl-CoA + H+ + NADH  (cytosol)
   Genes: WP_091494711.1

23. 3-hydroxyacyl-CoA dehydrogenase (3-oxotetradecanoyl-CoA), EC 1.1.1.35
   3-Oxotetradecanoyl-CoA + H+ + NADH ⇌ (S)-3-Hydroxytetradecanoyl-CoA + NAD+  (cytosol)

24. 3-hydroxyacyl-CoA dehydrogenase (3-oxotetradecanoyl-CoA), EC 1.1.1.35
   (S)-3-Hydroxytetradecanoyl-CoA + NAD+ → 3-Oxotetradecanoyl-CoA + H+ + NADH  (cytosol)
   Genes: WP_091494711.1

25. 3-hydroxyacyl-CoA dehydrogenase (3-oxohexadecanoyl-CoA), EC 1.1.1.35
   3-Oxohexadecanoyl-CoA + H+ + NADH ⇌ (S)-3-Hydroxyhexadecanoyl-CoA + NAD+  (cytosol)

26. 3-hydroxyacyl-CoA dehydrogenase (3-oxohexadecanoyl-CoA), EC 1.1.1.35
   (S)-3-Hydroxyhexadecanoyl-CoA + NAD+ → 3-Oxohexadecanoyl-CoA + H+ + NADH  (cytosol)
   Genes: WP_091494711.1